# Lj0g3v0232579 targets

Organism: Lotus japonicus
Source: PlantRegMap
Method: promoter motif matches that lie in conserved elements or pass the FunTFBS conservation filter

Targets with a functional binding site (FunTFBS) (78):
Lj5g3v0659760, Lj1g3v1137240, Lj1g3v1991480, Lj4g3v0336690, Lj1g3v0416160, Lj0g3v0323029, Lj5g3v2029550, Lj2g3v1536330.2, Lj0g3v0114859, Lj0g3v0294969, Lj6g3v0574710, Lj3g3v2737460, Lj0g3v0294979, Lj5g3v0670730, Lj2g3v3088320, Lj1g3v1786110, Lj1g3v4107170, Lj1g3v1465210, Lj6g3v1753210, Lj0g3v0144589, Lj0g3v0241379, Lj4g3v0575440, Lj3g3v3006350, Lj4g3v1388650, Lj0g3v0133979,
Lj4g3v0669480, Lj0g3v0292599, Lj1g3v3329130, Lj3g3v1089400, Lj3g3v3765550, Lj2g3v2124320, Lj0g3v0062609, Lj3g3v0115940, Lj4g3v2092570, Lj4g3v2800560, Lj0g3v0280419, Lj4g3v3099250, Lj6g3v2218220, Lj4g3v0281150, Lj1g3v4717480, Lj2g3v2974840, Lj0g3v0269319, Lj6g3v1538090, Lj2g3v2661580, Lj2g3v1351550, Lj3g3v2971780.2, Lj0g3v0256569, Lj2g3v1068390, Lj4g3v2605810, Lj6g3v1269750,
Lj1g3v0129860, Lj5g3v1302270, Lj2g3v2125730, Lj0g3v0123869, Lj2g3v1239960, Lj0g3v0318089, Lj0g3v0277629, Lj4g3v2691920, Lj0g3v0090069, Lj5g3v0108140, Lj2g3v2315140, Lj1g3v3847180, Lj0g3v0343369, Lj4g3v0975500, Lj1g3v0984370, Lj0g3v0114179, Lj3g3v1132450, Lj5g3v1697170, Lj0g3v0324929, Lj4g3v2290290, Lj3g3v3033240, Lj0g3v0048069, Lj3g3v0478030, Lj1g3v4957800, Lj0g3v0350589,
Lj3g3v1131230, Lj3g3v0478040, Lj0g3v0046799

Targets with a motif in a conserved element (415):
Lj0g3v0189219, Lj5g3v1875230, Lj0g3v0297649, Lj0g3v0303489, Lj0g3v0326469, Lj0g3v0308289, Lj1g3v4834060, Lj3g3v2666460, Lj2g3v1509500, Lj0g3v0344419, Lj0g3v0299089, Lj0g3v0349629, Lj0g3v0319799, Lj5g3v1498060, Lj0g3v0312409, Lj1g3v2264920, Lj0g3v0175079, Lj0g3v0321579, Lj0g3v0292949, Lj0g3v0352109, Lj2g3v1926850, Lj0g3v0342159, Lj0g3v0355419, Lj1g3v2835980, Lj0g3v0298559,
Lj0g3v0301559, Lj0g3v0324869, Lj0g3v0169369, Lj5g3v1275060, Lj3g3v2736200, Lj0g3v0302259, Lj0g3v0309039, Lj0g3v0306639, Lj2g3v2877220, Lj0g3v0328499, Lj0g3v0289619, Lj0g3v0216129, Lj1g3v0261670, Lj0g3v0169359, Lj0g3v0294579, Lj0g3v0341599, Lj0g3v0351809, Lj0g3v0308839, Lj0g3v0300199, Lj0g3v0327939, Lj0g3v0339229, Lj0g3v0336289, Lj0g3v0294789, Lj1g3v0234300, Lj0g3v0169349,
Lj0g3v0331839, Lj2g3v2051160, Lj5g3v0706550, Lj5g3v2045340, Lj4g3v2139340, Lj1g3v0234310, Lj3g3v1059090, Lj0g3v0330159, Lj4g3v2604080, Lj0g3v0289719, Lj0g3v0108549, Lj6g3v0896440, Lj0g3v0103209, Lj0g3v0296989, Lj0g3v0341029, Lj2g3v1022590, Lj5g3v0279060, Lj2g3v1510840, Lj0g3v0154969, Lj0g3v0327529, Lj0g3v0339889, Lj0g3v0359749, Lj0g3v0142749, Lj0g3v0327319, Lj4g3v0336660,
Lj0g3v0309569, Lj0g3v0343209, Lj0g3v0339249, Lj0g3v0322509, Lj3g3v2576420, Lj6g3v0898680, Lj0g3v0358619, Lj2g3v2659370, Lj0g3v0303439, Lj1g3v1168690, Lj1g3v1147290, Lj0g3v0351619, Lj0g3v0335569, Lj3g3v3107590, Lj0g3v0333629, Lj0g3v0315329, Lj0g3v0290909, Lj0g3v0313389, Lj3g3v3107600, Lj3g3v1953520, Lj0g3v0316199, Lj0g3v0328089, Lj2g3v2925120, Lj2g3v1292120, Lj0g3v0354439,
Lj2g3v0777030, Lj2g3v1816230, Lj2g3v3209740, Lj0g3v0334729, Lj2g3v2365790, Lj0g3v0345799, Lj0g3v0335899, Lj3g3v0012330, Lj0g3v0304929, Lj0g3v0130729, Lj0g3v0355409, Lj0g3v0341139, Lj0g3v0311869, Lj0g3v0334809, Lj4g3v1635370, Lj5g3v2045380, Lj0g3v0339769, Lj0g3v0339299, Lj0g3v0345079, Lj2g3v1196400, Lj4g3v1389270, Lj4g3v0643890, Lj1g3v1798630, Lj2g3v2315190, Lj0g3v0340949,
Lj5g3v1960140, Lj2g3v3224520, Lj0g3v0280879, Lj4g3v0473700, Lj4g3v0217760, Lj0g3v0318299, Lj4g3v1635350, Lj0g3v0297119, Lj1g3v0117780, Lj0g3v0315219, Lj2g3v1926840, Lj0g3v0335509, Lj0g3v0299609, Lj0g3v0304769, Lj2g3v2304820, Lj0g3v0351789, Lj0g3v0341859, Lj5g3v1275070, Lj1g3v1798590, Lj0g3v0337979, Lj4g3v2823330, Lj0g3v0315489, Lj1g3v2139440, Lj1g3v0261690, Lj1g3v0318240,
Lj0g3v0290299, Lj3g3v1393790, Lj0g3v0300799, Lj0g3v0302309, Lj1g3v3716950, Lj1g3v3194580, Lj4g3v3113910, Lj0g3v0348309, Lj0g3v0328859, Lj0g3v0301919, Lj0g3v0345019, Lj0g3v0340929, Lj0g3v0342299, Lj5g3v1483520, Lj2g3v0856540, Lj0g3v0026859, Lj0g3v0323499, Lj0g3v0298539, Lj2g3v0192050, Lj0g3v0350369, Lj0g3v0288349, Lj3g3v3360920, Lj0g3v0289389, Lj0g3v0310919, Lj0g3v0169379,
Lj0g3v0328689, Lj0g3v0336619, Lj0g3v0298059, Lj0g3v0304819, Lj0g3v0164689, Lj1g3v2184170, Lj0g3v0358749, Lj0g3v0310319, Lj0g3v0009969, Lj0g3v0338529, Lj0g3v0340939, Lj0g3v0323379, Lj0g3v0361849, Lj0g3v0356489, Lj0g3v0308759, Lj1g3v1207870, Lj0g3v0291739, Lj2g3v3058520, Lj0g3v0303969, Lj0g3v0117329, Lj0g3v0305239, Lj0g3v0313119, Lj0g3v0318969, Lj0g3v0327739, Lj0g3v0324969,
Lj0g3v0340829, Lj3g3v0948530, Lj0g3v0331549, Lj6g3v0896580, Lj1g3v0112810, Lj4g3v1736220, Lj1g3v3870640, Lj0g3v0357359, Lj0g3v0333349, Lj0g3v0336199, Lj0g3v0301279, Lj1g3v4361120, Lj0g3v0289239, Lj0g3v0297359, Lj0g3v0311669, Lj0g3v0262779, Lj0g3v0296119, Lj0g3v0337969, Lj0g3v0289429, Lj0g3v0316729, Lj5g3v2179940, Lj0g3v0315299, Lj0g3v0289169, Lj4g3v2604070, Lj0g3v0055069,
Lj0g3v0087269, Lj0g3v0296809, Lj0g3v0340539, Lj0g3v0332899, Lj1g3v1819820, Lj0g3v0338769, Lj0g3v0164679, Lj0g3v0313609, Lj0g3v0331899, Lj0g3v0311979, Lj0g3v0296329, Lj0g3v0291459, Lj0g3v0036189, Lj0g3v0328699, Lj1g3v2139430, Lj2g3v0192010, Lj0g3v0102749, Lj1g3v1421330, Lj0g3v0073829, Lj0g3v0195069, Lj6g3v1318460, Lj0g3v0345709, Lj0g3v0349839, Lj0g3v0316859, Lj0g3v0322299,
Lj0g3v0303479, Lj2g3v0855210, Lj0g3v0351709, Lj0g3v0289489, Lj2g3v2184500, Lj0g3v0190709, Lj4g3v0473690, Lj0g3v0185229, Lj3g3v2478790, Lj0g3v0325759, Lj0g3v0324859, Lj0g3v0305229, Lj0g3v0297899, Lj0g3v0332169, Lj6g3v2156560, Lj0g3v0331119, Lj0g3v0339309, Lj0g3v0361459, Lj0g3v0301259, Lj0g3v0337329, Lj0g3v0316849, Lj2g3v3303510, Lj0g3v0300579, Lj0g3v0323679, Lj1g3v0130080,
Lj5g3v2045370, Lj0g3v0295569, Lj0g3v0324279, Lj0g3v0322519, Lj0g3v0323979, Lj0g3v0326919, Lj0g3v0316189, Lj0g3v0328429, Lj0g3v0082949, Lj0g3v0339679, Lj0g3v0290879, Lj0g3v0238429, Lj6g3v2134250, Lj0g3v0290139, Lj0g3v0267359, Lj5g3v2245920, Lj5g3v2113360, Lj2g3v3246840, Lj0g3v0317149, Lj1g3v5034920, Lj0g3v0293369, Lj0g3v0325959, Lj2g3v2085500, Lj0g3v0292009, Lj3g3v2309910,
Lj0g3v0364039, Lj0g3v0158279, Lj0g3v0336089, Lj0g3v0316999, Lj0g3v0313619, Lj0g3v0284749, Lj0g3v0341809, Lj0g3v0307989, Lj0g3v0335019, Lj0g3v0311999, Lj0g3v0294169, Lj0g3v0329219, Lj6g3v0920250, Lj2g3v2125870, Lj0g3v0304679, Lj0g3v0322499, Lj0g3v0036199, Lj0g3v0139159, Lj4g3v2963390, Lj2g3v1988720, Lj0g3v0320769, Lj0g3v0300639, Lj1g3v0112830, Lj0g3v0311459, Lj1g3v4515410,
Lj0g3v0311179, Lj1g3v0261680, Lj6g3v2206990, Lj0g3v0361189, Lj0g3v0228199, Lj0g3v0105349, Lj1g3v2139400, Lj3g3v1309570, Lj4g3v1635360, Lj0g3v0207889, Lj0g3v0324599, Lj0g3v0322659, Lj0g3v0359169, Lj2g3v3337730, Lj0g3v0304989, Lj0g3v0316379, Lj1g3v0246840, Lj0g3v0024709, Lj0g3v0258299, Lj0g3v0295869, Lj2g3v1984020, Lj1g3v0112850, Lj0g3v0354849, Lj0g3v0357789, Lj0g3v0262629,
Lj4g3v0484120, Lj0g3v0332559, Lj4g3v2433710, Lj0g3v0336299, Lj2g3v2221850, Lj0g3v0306629, Lj1g3v4590760, Lj2g3v1182700, Lj0g3v0350899, Lj0g3v0335379, Lj0g3v0134039, Lj4g3v0484110, Lj1g3v2143310, Lj1g3v0261660, Lj5g3v2151520, Lj0g3v0297309, Lj2g3v3084310, Lj0g3v0350119, Lj0g3v0323489, Lj6g3v2206980, Lj0g3v0356039, Lj0g3v0356029, Lj0g3v0349739, Lj0g3v0311129, Lj0g3v0111099,
Lj0g3v0352959, Lj0g3v0290129, Lj0g3v0352459, Lj4g3v1426380, Lj3g3v2054380, Lj1g3v1798600, Lj0g3v0350889, Lj0g3v0341049, Lj4g3v2139350, Lj0g3v0342239, Lj0g3v0356909, Lj0g3v0270429, Lj0g3v0330429, Lj0g3v0299479, Lj0g3v0299549, Lj1g3v4835170, Lj0g3v0356479, Lj0g3v0270419, Lj0g3v0356979, Lj2g3v0856550, Lj0g3v0340089, Lj3g3v2576430, Lj0g3v0324209, Lj1g3v2636120, Lj0g3v0324739,
Lj0g3v0357269, Lj0g3v0324479, Lj0g3v0332269, Lj0g3v0288959, Lj0g3v0335119, Lj0g3v0299469, Lj0g3v0364319, Lj6g3v2006250, Lj5g3v0470290, Lj0g3v0300789, Lj0g3v0344069, Lj2g3v3339530, Lj0g3v0347239, Lj0g3v0238199, Lj0g3v0125989
